# mRNA surveillance pathway - Ferroplasma acidarmanus
KEGG pathway fac03015
Organism: Ferroplasma acidarmanus (Prokaryotes > Archaea > Thermoplasmatota > Ferroplasma)
The steps and any description are KEGG's general ones. This genome's genes are matched to them by orthology.
Class: Genetic Information Processing > Translation

[Genes]
FACI_IFERC01G0917: hypothetical protein [K03265]
FACI_IFERC01G1257: RNA-binding protein [K06965]
